Phagosome - Cyprinodon tularosa (White Sands pupfish)
KEGG pathway ctul04145
Organism: Cyprinodon tularosa (White Sands pupfish) (Eukaryotes > Animals > Fishes > other Teleostei)
The steps and any description are KEGG's general ones. This genome's genes are matched to them by orthology.
Class: Cellular Processes > Transport and catabolism

Phagocytosis is the process of taking in relatively large particles by a cell, and is a central mechanism in the tissue remodeling, inflammation, and defense against infectious agents. A phagosome is formed when the specific receptors on the phagocyte surface recognize ligands on the particle surface. After formation, nascent phagosomes progressively acquire digestive characteristics. This maturation of phagosomes involves regulated interaction with the other membrane organelles, including recycling endosomes, late endosomes and lysosomes. The fusion of phagosomes and lysosomes releases toxic products that kill most bacteria and degrade them into fragments. However, some bacteria have strategies to escape the bactericidal mechanisms associated with phagocytosis and survive within host phagocytes.

## Interactions and regulation (reference wiring, genes placed by orthology)
* The complex of eea1 + rab5aa group (rab5aa, rab5ab, rab5b, rab5c, 119792209 [RAB5C]) binds pik3c3.
* The complex of dync1h1 group (dync1h1, dync2h1, dync1i1a, dync1li2, dync1li1, 119773919 [DYNC1I], 119793895 [DYNC1I]) + 119776669 [RAB7A]/119789672 [RAB7A]/si:dkey-13a21.4 + 119782844 [RILP] binds the complex of tuba5 group (tuba5, tuba1a, tuba1c, 119775917 [TUBA], 119775924 [TUBA], 119775925 [TUBA], 119781585 [TUBA], 119794642 [TUBA], 119794882 [TUBA], 119794884 [TUBA], 119794885 [TUBA], 119797472 [TUBA], 119799423 [TUBA], 119799487 [TUBA], 119799521 [TUBA]) + tubb6 group (tubb6, tubb5, tubb1, tubb4bl, 119773854 [TUBB], 119774352 [TUBB], 119774658 [TUBB], 119774666 [TUBB], 119795039 [TUBB], 119795724 [TUBB]).
* tuba5 group binds tubb6 group.

## Genes
* pik3c3 (119773366): phosphatidylinositol 3-kinase catalytic subunit type 3 isoform X1 [K00914; EC 2.7.1.137]
* pikfyve (119794060): 1-phosphatidylinositol 3-phosphate 5-kinase isoform X1 [K00921; EC 2.7.1.150]
* 119782549: phosphatidylinositol 4,5-bisphosphate 3-kinase catalytic subunit alpha isoform [K00922; EC 2.7.1.153]
* pik3cb (119786919): phosphatidylinositol 4,5-bisphosphate 3-kinase catalytic subunit beta isoform isoform X1 [K00922; EC 2.7.1.153]
* pik3ca (119789890): phosphatidylinositol 4,5-bisphosphate 3-kinase catalytic subunit alpha isoform [K00922; EC 2.7.1.153]
* 119796610: phosphatidylinositol 4,5-bisphosphate 3-kinase catalytic subunit alpha isoform-like [K00922; EC 2.7.1.153]
* pik3cd (119797040): phosphatidylinositol 4,5-bisphosphate 3-kinase catalytic subunit delta isoform isoform X1 [K00922; EC 2.7.1.153]
* alpl (119773564): alkaline phosphatase, tissue-nonspecific isozyme [K01077; EC 3.1.3.1]
* alp3 (119775215): alkaline phosphatase, tissue-nonspecific isozyme isoform X1 [K01077; EC 3.1.3.1]
* alpi.2 (119787689): intestinal-type alkaline phosphatase [K01077; EC 3.1.3.1]
* alpi.1 (119787759): alkaline phosphatase, intestinal, tandem duplicate 1 [K01077; EC 3.1.3.1]
* 119785077: cathepsin B-like [K01363; EC 3.4.22.1]
* ctsba (119789647): cathepsin B [K01363; EC 3.4.22.1]
* cts12 (119772162): procathepsin L isoform X1 [K01365; EC 3.4.22.15]
* ctsl.1 (119778775): cathepsin L.1 [K01365; EC 3.4.22.15]
* 119791889: procathepsin L-like [K01365; EC 3.4.22.15]
* 119791898: procathepsin L-like [K01365; EC 3.4.22.15]
* 119791900: procathepsin L-like [K01365; EC 3.4.22.15]
* 119791914: procathepsin L-like [K01365; EC 3.4.22.15]
* 119791915: procathepsin L-like isoform X1 [K01365; EC 3.4.22.15]
* ctss2.1 (119781874): cathepsin S, ortholog2, tandem duplicate 1 [K01368; EC 3.4.22.27]
* 119784819: cathepsin S-like [K01368; EC 3.4.22.27]
* ctsk (119781875): cathepsin K [K01371; EC 3.4.22.38]
* 119784812: procathepsin L-like [K01371; EC 3.4.22.38]
* napsa (119771563): napsin-A [K01379; EC 3.4.23.5]
* ctsd (119780580): cathepsin D [K01379; EC 3.4.23.5]
* mmp9 (119782156): matrix metalloproteinase-9 [K01403; EC 3.4.24.35]
* dnm3b (119772332): dynamin-3 [K01528; EC 3.6.5.5]
* 119782285: dynamin-1-like [K01528; EC 3.6.5.5]
* dnm1a (119794574): dynamin-1a isoform X1 [K01528; EC 3.6.5.5]
* dnm3a (119797718): dynamin 3a isoform X1 [K01528; EC 3.6.5.5]
* atp6v1h (119781300): V-type proton ATPase subunit H isoform X1 [K02144]
* 119778325: V-type proton ATPase catalytic subunit A [K02145; EC 7.1.2.2]
* atp6v1ab (119789033): V-type proton ATPase catalytic subunit A [K02145; EC 7.1.2.2]
* atp6v0d1 (119799463): V-type H+-transporting ATPase subunit d [K02146]
* atp6v1b2a (119779584): V-type proton ATPase subunit B, kidney isoform [K02147]
* atp6v1c1a (119771403): V-type proton ATPase subunit C 1-A [K02148]
* atp6v1c2 (119783577): V-type proton ATPase subunit C 1-B [K02148]
* 119785964: V-type proton ATPase subunit C 1-A-like [K02148]
* atp6v1d (119799287): V-type proton ATPase subunit D [K02149]
* atp6v1e1b (119776896): V-type proton ATPase subunit E 1 [K02150]
* atp6v1f (119798466): V-type proton ATPase subunit F [K02151]
* atp6v1g1 (119774488): V-type proton ATPase subunit G 1 [K02152]
* atp6v0e1 (119773237): V-type H+-transporting ATPase subunit e [K02153]
* atp6v0e2 (119776753): V-type H+-transporting ATPase subunit e [K02153]
* atp6v0a1a (119778876): V-type proton ATPase 116 kDa subunit a isoform X1 [K02154]
* atp6v0a2a (119789017): V-type proton ATPase 116 kDa subunit a2 [K02154]
* atp6v0a2b (119790148): V-type proton ATPase 116 kDa subunit a [K02154]
* tcirg1b (119790820): T cell immune regulator 1, ATPase H+ transporting V0 subunit a3b isoform X1 [K02154]
* atp6v0a1b (119796110): V-type proton ATPase 116 kDa subunit a isoform X1 [K02154]
* atp6v0ca (119781693): V-type H+-transporting ATPase 16kDa proteolipid subunit [K02155]
* atp6v0cb (119793761): V-type H+-transporting ATPase 16kDa proteolipid subunit [K02155]
* 119776053: phosphatidylinositol 3-kinase regulatory subunit gamma-like [K02649]
* 119782413: phosphatidylinositol 3-kinase regulatory subunit alpha-like [K02649]
* pik3r2 (119782565): phosphatidylinositol 3-kinase regulatory subunit beta [K02649]
* pik3r1 (119788263): phosphatidylinositol 3-kinase regulatory subunit alpha isoform X1 [K02649]
* 119790526: phosphatidylinositol 3-kinase regulatory subunit gamma-like isoform X1 [K02649]
* 119794397: phosphatidylinositol 3-kinase regulatory subunit gamma-like isoform X1 [K02649]
* atp6v0b (119776089): V-type H+-transporting ATPase 21kDa proteolipid subunit [K03661]
* 119777222: V-type H+-transporting ATPase S1 subunit [K03662]
* atp6ap1a (119799437): V-type H+-transporting ATPase S1 subunit [K03662]
* 119774349: complement C3-like [K03990]
* 119798333: ras-related C3 botulinum toxin substrate 1 [K04392]
* 119779468: dynactin subunit 1-like isoform X1 [K04648]
* dctn1b (119779706): dynactin subunit 1 isoform X1 [K04648]
* thbs4b (119776555): thrombospondin-4-B [K04659]
* 119781930: thrombospondin-2-like [K04659]
* thbs4a (119782103): thrombospondin-4a [K04659]
* 119789865: cartilage oligomeric matrix protein isoform X1 [K04659]
* thbs2a (119790731): thrombospondin-2 isoform X1 [K04659]
* cftr (119780462): cystic fibrosis transmembrane conductance regulator [K05031; EC 5.6.1.6]
* tlr1 (119790814): toll-like receptor 1 [K05398]
* tap1 (119777431): antigen peptide transporter 1 [K05653; EC 7.4.2.14]
* tap2t (119782508): antigen peptide transporter 2 [K05654; EC 7.4.2.14]
* tap2a (119795071): antigen peptide transporter 2a [K05654; EC 7.4.2.14]
* actb2 (119771367): actin, cytoplasmic 2 [K05692]
* 119782357: actin, cytoplasmic [K05692]
* 119782358: actin, cytoplasmic-like [K05692]
* actb1 (119783702): actin, cytoplasmic 1 [K05692]
* 119772525: integrin beta-1-like isoform X1 [K05719]
* 119787141: integrin beta-1-like isoform X1 [K05719]
* syk (119777164): tyrosine-protein kinase SYK isoform X1 [K05855; EC 2.7.10.2]
* cd36 (119780997): platelet glycoprotein 4 [K06259]
* 119796738: integrin alpha-M-like [K06461]
* 119789312: integrin beta-2-like isoform X1 [K06464]
* itgb2 (119789313): integrin beta-2 [K06464]
* 119796607: uncharacterized protein LOC119796607 [K06472]
* 119798683: Fc receptor-like protein 5 [K06472]
* 119778168: integrin alpha-2-like [K06481]
* 119791452: integrin alpha-5-like [K06484]
* itga5 (119799401): integrin alpha-5 [K06484]
* itgav (119790193): integrin alpha-V [K06487]
* 119783107: integrin beta-3-like [K06493]
* itgb3b (119792223): integrin beta-3b [K06493]
* 119774969: CD63 antigen-like [K06497]
* cd63 (119799449): CD63 antigen [K06497]
* 119797342: Fc receptor-like protein 5 [K06498]
* lamp1a (119782787): lysosome-associated membrane glycoprotein 1a [K06528]
* lamp2 (119786288): lysosome-associated membrane glycoprotein 2 isoform X1 [K06528]
* lamp1b (119786377): lysosome-associated membrane glycoprotein 1b [K06528]
* 119776533: macrophage mannose receptor 1 [K06560]
* pla2r1 (119782336): secretory phospholipase A2 receptor isoform X1 [K06560]
* mrc2 (119783083): C-type mannose receptor 2 [K06560]
* 119790451: macrophage mannose receptor 1-like [K06560]
* 119790460: macrophage mannose receptor 1-like isoform X1 [K06560]
* mrc1a (119791688): macrophage mannose receptor 1 [K06560]
* 119786992: hepatic lectin-like [K06563]
* itgb5 (119775279): integrin beta-5 [K06588]
* 119779900: H-2 class I histocompatibility antigen, Q10 alpha chain-like [K06751]
* 119779901: H-2 class I histocompatibility antigen, Q10 alpha chain-like [K06751]
* 119794976: major histocompatibility complex class I-related gene protein-like [K06751]
* 119795006: major histocompatibility complex class I-related gene protein-like isoform X1 [K06751]
* 119795007: major histocompatibility complex class I-related gene protein-like isoform X1 [K06751]
* 119795008: major histocompatibility complex class I-related gene protein-like [K06751]
* 119795009: major histocompatibility complex class I-related gene protein-like [K06751]
* 119795010: major histocompatibility complex class I-related gene protein-like [K06751]
* 119795035: major histocompatibility complex class I-related gene protein-like [K06751]
* 119795037: major histocompatibility complex class I-related gene protein-like isoform X1 [K06751]
* 119795043: LOW QUALITY PROTEIN: major histocompatibility complex class I-related gene protein-like [K06751]
* 119795099: major histocompatibility complex class I-related gene protein-like [K06751]
* 119795100: major histocompatibility complex class I-related gene protein-like [K06751]
* 119795102: BOLA class I histocompatibility antigen, alpha chain BL3-7-like [K06751]
* 119795103: major histocompatibility complex class I-related gene protein-like [K06751]
* 119795105: major histocompatibility complex class I-related gene protein-like [K06751]
* 119795106: class I histocompatibility antigen, F10 alpha chain-like [K06751]
* 119795107: major histocompatibility complex class I-related gene protein-like [K06751]
* 119795108: class I histocompatibility antigen, F10 alpha chain-like [K06751]
* 119795110: major histocompatibility complex class I-related gene protein-like [K06751]
* 119795111: H-2 class I histocompatibility antigen, Q9 alpha chain-like [K06751]
* 119795113: major histocompatibility complex class I-related gene protein-like [K06751]
* 119776580: rano class II histocompatibility antigen, A beta chain-like [K06752]
* 119776592: HLA class II histocompatibility antigen, DP alpha 1 chain-like [K06752]
* 119777694: H-2 class II histocompatibility antigen, A-U alpha chain-like [K06752]
* 119777696: H-2 class II histocompatibility antigen, A-U alpha chain-like isoform X1 [K06752]
* 119777697: rano class II histocompatibility antigen, A beta chain-like [K06752]
* 119777844: LOW QUALITY PROTEIN: H-2 class II histocompatibility antigen, E-U alpha chain-like [K06752]
* 119777845: SLA class II histocompatibility antigen, DQ haplotype D beta chain-like [K06752]
* 119778962: H-2 class II histocompatibility antigen, E-S beta chain-like isoform X1 [K06752]
* 119778963: H-2 class II histocompatibility antigen, E-S beta chain-like [K06752]
* 119778964: RLA class II histocompatibility antigen, DP alpha-1 chain-like [K06752]
* 119778966: H-2 class II histocompatibility antigen, A-U alpha chain-like [K06752]
* 119779809: H-2 class II histocompatibility antigen, E-S beta chain-like [K06752]
* 119779811: mamu class II histocompatibility antigen, DR alpha chain-like [K06752]
* 119780820: H-2 class II histocompatibility antigen, A-U alpha chain-like [K06752]
* 119781270: HLA class II histocompatibility antigen, DR alpha chain-like [K06752]
* 119781336: H-2 class II histocompatibility antigen, A-U alpha chain-like [K06752]
* 119772640: Ig mu chain C region membrane-bound form [K06856]
* 119781709: uncharacterized protein LOC119781709 [K06856]
* sec61g (119784617): protein transport protein Sec61 subunit gamma [K07342]
* 119775917: tubulin alpha-8 chain-like [K07374]
* 119775924: tubulin alpha-8 chain-like [K07374]
* 119775925: tubulin alpha chain-like [K07374]
* 119781585: tubulin alpha chain-like [K07374]
* 119794642: tubulin alpha chain-like [K07374]
* 119794882: tubulin alpha chain-like [K07374]
* 119794884: tubulin alpha chain [K07374]
* 119794885: tubulin alpha chain-like [K07374]
* 119797472: tubulin alpha-1C chain-like [K07374]
* tuba5 (119799352): LOW QUALITY PROTEIN: tubulin alpha 5 [K07374]
* 119799423: tubulin alpha-1C chain-like [K07374]
* 119799487: tubulin alpha-1B chain [K07374]
* 119799521: tubulin alpha-1C chain isoform X1 [K07374]
* tuba1a (119799522): tubulin alpha-1A chain [K07374]
* tuba1c (119799523): tubulin alpha-1C chain [K07374]
* tubb6 (119771713): tubulin beta-5 chain [K07375]
* 119773854: tubulin beta-1 chain [K07375]
* 119774352: tubulin beta-4B chain-like [K07375]
* 119774658: tubulin beta-4B chain-like [K07375]
* 119774666: tubulin beta-1 chain-like [K07375]
* tubb5 (119783042): tubulin beta-5 chain isoform X1 [K07375]
* tubb1 (119793721): tubulin beta-1 chain [K07375]
* tubb4bl (119794855): tubulin beta-4B chain [K07375]
* 119795039: tubulin beta chain-like [K07375]
* 119795724: tubulin beta chain-like [K07375]
* rac2 (119774841): Ras-related C3 botulinum toxin substrate 2 [K07860]
* rab27a (119798973): ras-related protein Rab-27A [K07885]
* rab27b (119784888): ras-related protein Rab-27B [K07886]
* 119793035: ras-related protein Rab-27B-like [K07886]
* rab5aa (119785928): RAB5A, member RAS oncogene family, a [K07887]
* rab5ab (119790066): RAB5A, member RAS oncogene family, b [K07887]
* rab5b (119792033): ras-related protein Rab-5B [K07888]
* rab5c (119778882): ras-related protein Rab-5C [K07889]
* 119792209: ras-related protein Rab-5C [K07889]
* 119776669: ras-related protein rab7-like [K07897; EC 3.6.5.2]
* 119789672: ras-related protein rab7 [K07897; EC 3.6.5.2]
* si:dkey-13a21.4 (119790384): ras-related protein rab7 isoform X1 [K07897; EC 3.6.5.2]
* cyba (119797562): cytochrome b-245 light chain [K08009]
* ncf2 (119795982): neutrophil cytosol factor 2 [K08010]
* ncf1 (119796482): neutrophil cytosol factor 1 isoform X1 [K08011]
* ncf4 (119796306): neutrophil cytosol factor 4 [K08012]
* canx (119784546): calnexin [K08054]
* calr (119780872): calreticulin [K08057]
* calr3b (119785212): calreticulin [K08057]
* pik3r4 (119780912): phosphoinositide 3-kinase regulatory subunit 4 [K08333; EC 2.7.11.1]
* becn1 (119792216): beclin-1 isoform X1 [K08334]
* atg12 (119783166): ubiquitin-like protein ATG12 [K08336]
* atg7 (119798391): ubiquitin-like modifier-activating enzyme ATG7 [K08337]
* atg5 (119781878): autophagy protein 5 [K08339]
* zgc:92606 (119783034): gamma-aminobutyric acid receptor-associated protein-like 1 [K08341]
* gabarapa (119783422): GABA(A) receptor-associated protein a [K08341]
* gabarapl2 (119784701): gamma-aminobutyric acid receptor-associated protein-like 2 isoform X1 [K08341]
* 119798260: gamma-aminobutyric acid receptor-associated protein-like 2 [K08341]
* atg4da (119773907): cysteine protease ATG4D [K08342; EC 3.4.22.-]
* atg4c (119778914): cysteine protease ATG4C [K08342; EC 3.4.22.-]
* 119786886: cysteine protease ATG4D-like [K08342; EC 3.4.22.-]
* atg4b (119797712): cysteine protease ATG4B [K08342; EC 3.4.22.-]
* atg3 (119780814): ubiquitin-like-conjugating enzyme ATG3 [K08343]
* stx7l (119788709): syntaxin-7 [K08488]
* stx18 (119780119): syntaxin-18 [K08492]
* 119788175: synaptosomal-associated protein 23-like isoform X1 [K08508]
* vamp7 (119788124): vesicle-associated membrane protein 7 [K08515]
* sec22ba (119774546): vesicle-trafficking protein SEC22b-A [K08517]
* sec22bb (119779398): vesicle-trafficking protein SEC22b-B isoform X1 [K08517]
* sec61b (119787288): protein transport protein Sec61 subunit beta [K09481]
* 119791665: collectin-12-like [K10062]
* colec11 (119797792): collectin-11 isoform X1 [K10066]
* m6pr (119783109): cation-dependent mannose-6-phosphate receptor [K10089]
* tlr18 (119781865): toll-like receptor 18 [K10159]
* 119797978: toll-like receptor 2 type-2 [K10159]
* 119797979: toll-like receptor 2 [K10159]
* dync1h1 (119797798): cytoplasmic dynein 1 heavy chain 1 [K10413]
* dync2h1 (119771803): cytoplasmic dynein 2 heavy chain 1 [K10414]
* 119773919: dynein, cytoplasmic 1, intermediate chain 2a-like isoform X1 [K10415]
* dync1i1a (119785877): cytoplasmic dynein 1 intermediate chain 1 isoform X1 [K10415]
* 119793895: dynein, cytoplasmic 1, intermediate chain 2a-like isoform X1 [K10415]
* dync1li2 (119782685): cytoplasmic dynein 1 light intermediate chain 2 isoform X1 [K10416]
* dync1li1 (119785953): cytoplasmic dynein 1 light intermediate chain 1 isoform X1 [K10416]
* dync2li1 (119793145): cytoplasmic dynein 2 light intermediate chain 1 isoform X1 [K10417]
* dynll2b (119775834): dynein, light chain, LC8-type 2b isoform X1 [K10418]
* dynll1 (119778140): dynein light chain 1, cytoplasmic [K10418]
* dynll2a (119795431): dynein, light chain, LC8-type 2a [K10418]
* 119781334: dynein light chain roadblock-type 1-like [K10419]
* 119793073: dynein light chain roadblock-type 2-like [K10419]
* dynlt1 (119781249): dynein light chain Tctex-type 1 [K10420]
* 119786385: dynein light chain Tctex-type 3-like [K10420]
* 119794662: dynein light chain Tctex-type 1-like [K10420]
* dctn2 (119790711): dynactin subunit 2 isoform X1 [K10424]
* dctn3 (119781882): dynactin subunit 3 isoform X1 [K10425]
* dctn4 (119783206): dynactin subunit 4 isoform X1 [K10426]
* dctn5 (119780328): dynactin subunit 5 [K10427]
* 119786781: dynactin subunit 6-like [K10428]
* 119794375: dynactin subunit 6-like [K10428]
* 119781320: microtubule-associated proteins 1A/1B light chain 3A [K10435]
* map1lc3cl (119784517): microtubule-associated proteins 1A/1B light chain 3C [K10435]
* map1lc3c (119787015): microtubule-associated proteins 1A/1B light chain 3C [K10435]
* map1lc3b (119787236): microtubule-associated proteins 1A/1B light chain 3B [K10435]
* sec61a1a (119776684): protein transport protein Sec61 subunit alpha-like 1 [K10956]
* 119790253: protein transport protein Sec61 subunit alpha-like 1 [K10956]
* 119776175: aminopeptidase N-like [K11140; EC 3.4.11.2]
* 119776176: aminopeptidase N-like [K11140; EC 3.4.11.2]
* 119793445: aminopeptidase N-like [K11140; EC 3.4.11.2]
* 119793446: aminopeptidase N-like [K11140; EC 3.4.11.2]
* 119797358: aminopeptidase N-like [K11140; EC 3.4.11.2]
* 119797376: aminopeptidase Ey-like isoform X1 [K11140; EC 3.4.11.2]
* hgs (119794857): hepatocyte growth factor-regulated tyrosine kinase substrate isoform X1 [K12182]
* eea1 (119792993): early endosome antigen 1 isoform X1 [K12478]
* nos1 (119788886): nitric oxide synthase, brain isoform X1 [K13240; EC 1.14.13.39]
* stx4 (119782453): syntaxin-4 isoform X1 [K13502]
* vamp2 (119788095): vesicle-associated membrane protein 2 [K13504]
* vamp1 (119794983): vesicle-associated membrane protein 1 [K13504]
* vamp3 (119791756): vesicle-associated membrane protein 3 [K13505]
* stx12 (119795823): syntaxin-12 [K13813]
* coro1a (119783159): coronin-1A [K13882]
* 119782844: RILP-like protein 1 [K13883]
* marco (119789305): macrophage receptor MARCO [K13884]
* scarb1 (119795959): scavenger receptor class B member 1 isoform X1 [K13885]
* actr1b (119797750): actin related protein 1B [K16575]
* actr10 (119784164): actin-related protein 10 [K16576]
* thbs1b (119785636): thrombospondin-1 [K16857]
* 119787521: thrombospondin-1-like [K16857]
* atg16l1 (119791598): autophagy-related protein 16-1 isoform X1 [K17890]
* rubcn (119787684): LOW QUALITY PROTEIN: run domain Beclin-1-interacting and cysteine-rich domain-containing protein [K19330]
* rabgef1 (119774440): rab5 GDP/GTP exchange factor [K20131]
* 119790164: rab5 GDP/GTP exchange factor-like [K20131]
* 119797335: rab5 GDP/GTP exchange factor-like [K20131]
* 119771511: oxysterol-binding protein-related protein 2-like [K20174]
* osbpl1a (119772147): oxysterol-binding protein-related protein 1 isoform X1 [K20174]
* 119795682: oxysterol-binding protein-related protein 1 isoform X1 [K20174]
* 119799511: oxysterol-binding protein-related protein 2-like isoform X1 [K20174]
* vps11 (119777983): vacuolar protein sorting-associated protein 11 homolog [K20179]
* vps16 (119773788): vacuolar protein sorting-associated protein 16 homolog isoform X1 [K20180]
* vps18 (119788677): vacuolar protein sorting-associated protein 18 homolog [K20181]
* vps33a (119783991): vacuolar protein sorting-associated protein 33A [K20182]
* vps39 (119794946): vam6/Vps39-like protein [K20183]
* vps41 (119791676): vacuolar protein sorting-associated protein 41 homolog [K20184]
* 119772755: vacuolar fusion protein MON1 homolog B-like isoform X1 [K20195]
* mon1a (119790535): vacuolar fusion protein MON1 homolog A [K20195]
* 119798486: protein Atg16l2-like [K20868]
* uvrag (119771279): UV radiation resistance-associated gene protein [K21249]
* cybb (119794640): cytochrome b-245 heavy chain [K21421; EC 1.-.-.-]
* hvcn1 (119777955): voltage-gated hydrogen channel 1 [K22644]
* dnm2a (119785325): dynamin-3 isoform X1 [K23484; EC 3.6.5.5]
* dnm2b (119798034): dynamin-2 isoform X1 [K23484; EC 3.6.5.5]
* 119786001: bactericidal permeability-increasing protein [K25374]
* bpifcl (119789232): bactericidal permeability-increasing protein [K25374]
* ccz1 (119792899): vacuolar fusion protein CCZ1 homolog [K27045]
* gapvd1 (119782466): GTPase-activating protein and VPS9 domain-containing protein 1 isoform X1 [K27566]
